Target: Pgm2
Organism: Mus musculus (translated from human by orthology)
Evidence: text mining, prediction, high-throughput screens or automatic expansion of pathway diagrams; not curated as such by hand
Identifier: Q7TSV4
Protein name: Phosphopentomutase

Text-mined or predicted regulation:
- Transcription factors without a cited paper, each regulates transcription of Pgm2: Cebpa, Ctcf, Egr1, Esr1, Ets1, Gata2, Mitf, Runx1, Stat1, Tfap2c [PAZAR, DoRothEA confidence D]; E2f6, Ep300, Foxa2, Hdac2, Hnf4g, Rxra, Sp1, Tcf4, Usf1 [ENCODE-distal]; Foxa1, Hnf4a [ENCODE-distal, PAZAR, DoRothEA confidence D]